Heme biosynthesis in Murdochiella vaginalis Marseille-P2341T

Genome GCF_900119705.1 (Tissierellia); 3 of 14 orthologous groups present.

- GlnS, Glutamyl-tRNA synthetase (COG0008; EC 6.1.1.17): BN8034_RS03455 (WP_071705315.1, 495 aa), BN8034_RS05210 (WP_071705610.1, 562 aa)
- HemN, Coproporphyrinogen III oxidase, SAM-dependent (COG0635; EC 1.3.98.3): BN8034_RS06750 (WP_071705876.1, 404 aa)
- FldA, Protoporphyrinogen IX dehydrogenase (menaquionone) (COG0716; EC 1.3.5.3): BN8034_RS04845 (WP_071705545.1, 182 aa), BN8034_RS06330 (WP_071705801.1, 141 aa)
Not found in this genome: HemA (COG0373), HemL (COG0001), HemB (COG0113), HemC (COG0181), HemD (COG1587), HemE (COG0407), HemF (COG0408), HemY (COG1232), HemJ (COG1981), HemH (COG0276), CysG2 (COG1648)
